Glycerophospholipid metabolism in Actinopolyspora lacussalsi subsp. righensis

Class: Membrane lipid metabolism. Proteins placed by automatic annotation (unreviewed entries).

Member: glycerol-3-phosphate dehydrogenase [NAD(P)(+)] (EC 1.1.1.94); glycerol-3-phosphate dehydrogenase (NAD(+)) (EC 1.1.1.8). Genes: gpsA (SAMN04487904_11549, A0A1I7C791)
  sn-glycerol 3-phosphate + NAD(+) = dihydroxyacetone phosphate + NADH + H(+) [RHEA:11092]
  sn-glycerol 3-phosphate + NADP(+) = dihydroxyacetone phosphate + NADPH + H(+) [RHEA:11096]
